Organism: Palleronia abyssalis. Proteins placed by automatic annotation (unreviewed entries).

Sub-pathway: CO(2) and NH(3) from urea (urease route)
Step 1 of 1: urease (EC 3.5.1.5). Genes: ureC1 (PAA8504_01310, A0A2R8BTJ7), ureA1 (PAA8504_01314, A0A2R8BTL3), ureB1 (PAA8504_01312, A0A2R8BTP1)
  urea + 2 H2O + H(+) = hydrogencarbonate + 2 NH4(+) [RHEA:20557]

Pathway: urea degradation (nitrogen metabolism) in Palleronia abyssalis.
